Nucleotide metabolism > purines > catabolism > guanosine deaminase (GSDA)
Setaria italica, MapMan bin assignment (PLAZA 5.0)

Identifier: 6.1.5.2
Parent bin: Nucleotide metabolism > purines > catabolism

Genes assigned to this bin (3):
- Seita.2G095700
- Seita.2G095900
- Seita.9G022400
